L-serine biosynthesis in Oceanococcus atlanticus

Class: Amino-acid biosynthesis. Proteins placed by automatic annotation (unreviewed entries).

Sub-pathway: L-serine from 3-phospho-D-glycerate
Step 1 of 3: phosphoglycerate dehydrogenase (EC 1.1.1.95); 2-oxoglutarate reductase (EC 1.1.1.399). Genes: ATO7_00365 (A0A1Y1SF48)
  (2R)-3-phosphoglycerate + NAD(+) = 3-phosphooxypyruvate + NADH + H(+) [RHEA:12641]
  (R)-2-hydroxyglutarate + NAD(+) = 2-oxoglutarate + NADH + H(+) [RHEA:49612]
Step 2 of 3: phosphoserine transaminase (EC 2.6.1.52). Genes: serC (ATO7_00370, A0A1Y1SF49)
  O-phospho-L-serine + 2-oxoglutarate = 3-phosphooxypyruvate + L-glutamate [RHEA:14329]
  4-(phosphooxy)-L-threonine + 2-oxoglutarate = (R)-3-hydroxy-2-oxo-4-phosphooxybutanoate + L-glutamate [RHEA:16573]
